Pathway: Butanoate metabolism - Mycobacterium novum
KEGG pathway mnm00650
Organism: Mycobacterium novum (Prokaryotes > Bacteria > Actinomycetota > Mycobacterium)
The steps and any description are KEGG's general ones. This genome's genes are matched to them by orthology.
Only part of this genome's gene assignments is listed here.
Class: Metabolism > Carbohydrate metabolism

GABA (gamma-Aminobutyrate) shunt (module M00027, complete in this genome):
(1) L-Glutamate => 4-Aminobutanoate. L-Glutamate <=> 4-Aminobutanoate + CO2 (R00261, EC 4.1.1.15). Catalysed by glutamate decarboxylase: gadB (MNVM_28260).
(2) 4-Aminobutanoate <=> Succinate semialdehyde. 4-Aminobutanoate + 2-Oxoglutarate <=> Succinate semialdehyde + L-Glutamate (R01648, EC 2.6.1.19). Catalysed by 4-aminobutyrate aminotransferase / (S)-3-amino-2-methylpropionate transaminase / 5-aminovalerate transaminase: gabT (MNVM_36730).
(3) Succinate semialdehyde => Succinate. Succinate semialdehyde + NAD+ + H2O <=> Succinate + NADH + H+ (R00713, EC 1.2.1.16). Catalysed by succinate-semialdehyde dehydrogenase / glutarate-semialdehyde dehydrogenase: gabD1 (MNVM_16050), gabD2_2 (MNVM_24340). Alternatively: Succinate semialdehyde + NADP+ + H2O <=> Succinate + NADPH + H+ (R00714, EC 1.2.1.16, 1.2.1.79). Catalysed by succinate-semialdehyde dehydrogenase / glutarate-semialdehyde dehydrogenase: gabD1, gabD2_2.

Further reactions:
* Acetyl-CoA <=> Acetoacetyl-CoA. 2 Acetyl-CoA <=> CoA + Acetoacetyl-CoA (R00238, EC 2.3.1.16, 2.3.1.9). Catalysed by acetyl-CoA C-acetyltransferase: MNVM_05310, MNVM_08170, MNVM_09420, MNVM_10590, fadA2 (MNVM_15960), fadA6 (MNVM_23600), MNVM_23830, MNVM_24140, MNVM_26040, MNVM_26680, MNVM_27040, MNVM_40950.
* (S)-3-Hydroxy-3-methylglutaryl-CoA => Acetoacetate + Acetyl-CoA. (S)-3-Hydroxy-3-methylglutaryl-CoA <=> Acetyl-CoA + Acetoacetate (R01360, EC 4.1.3.4). Catalysed by hydroxymethylglutaryl-CoA lyase: MNVM_32160.
* Acetoacetate <=> Acetoacetyl-CoA. Succinyl-CoA + Acetoacetate <=> Succinate + Acetoacetyl-CoA (R00410, EC 2.8.3.5). Catalysed by 3-oxoacid CoA-transferase subunit A: scoA (MNVM_04850), MNVM_31180; 3-oxoacid CoA-transferase subunit B: scoB (MNVM_04840), MNVM_31190.
* Succinate <=> Fumarate. Quinone + Succinate <=> Hydroquinone + Fumarate (R02164, EC 1.3.5.1). Catalysed by succinate dehydrogenase flavoprotein subunit: MNVM_15870, sdhA (MNVM_29260); succinate dehydrogenase iron-sulfur subunit: MNVM_15880, sdhB (MNVM_29250); succinate dehydrogenase cytochrome b subunit: sdhC (MNVM_29280); succinate dehydrogenase membrane anchor subunit: sdhD (MNVM_29270).
* Pyruvate => (S)-2-Acetolactate. (S)-2-Acetolactate + CO2 <=> 2 Pyruvate (R00226, EC 2.2.1.6). Catalysed by acetolactate synthase I/II/III large subunit: ilvB_1 (MNVM_02590), MNVM_10820, ilvB_2 (MNVM_33270); acetolactate synthase I/III small subunit: ilvH (MNVM_33280).
* Diacetyl => (S)-Acetoin. Diacetyl + NADH + H+ <=> (S)-Acetoin + NAD+ (R09078, EC 1.1.1.304). Catalysed by meso-butanediol dehydrogenase / (S,S)-butanediol dehydrogenase / diacetyl reductase: MNVM_09710.
* (S)-Acetoin <=> (S,S)-Butane-2,3-diol. (S,S)-Butane-2,3-diol + NAD+ <=> (S)-Acetoin + NADH + H+ (R03707, EC 1.1.1.76). Catalysed by meso-butanediol dehydrogenase / (S,S)-butanediol dehydrogenase / diacetyl reductase: MNVM_09710.
* Pyruvate => Acetyl-CoA. 2 Reduced ferredoxin + Acetyl-CoA + CO2 + 2 H+ <=> 2 Oxidized ferredoxin + Pyruvate + CoA (R01196, EC 1.2.7.11). Catalysed by 2-oxoglutarate/2-oxoacid ferredoxin oxidoreductase subunit alpha: MNVM_04380; 2-oxoglutarate/2-oxoacid ferredoxin oxidoreductase subunit beta: MNVM_04370.
* Butanal => Butanoyl-CoA. Butanal + CoA + NAD+ <=> Butanoyl-CoA + NADH + H+ (R01172, EC 1.2.1.10). Catalysed by acetaldehyde dehydrogenase: MNVM_23960.
* Crotonoyl-CoA <=> (S)-3-Hydroxybutanoyl-CoA. (S)-3-Hydroxybutanoyl-CoA <=> Crotonoyl-CoA + H2O (R03026, EC 4.2.1.17). Catalysed by enoyl-CoA hydratase: echA14 (MNVM_04670), echA8 (MNVM_08210), echA17 (MNVM_32810), MNVM_38080; 3-hydroxyacyl-CoA dehydrogenase / enoyl-CoA hydratase / 3-hydroxybutyryl-CoA epimerase: fadB_1 (MNVM_10580).
* (S)-3-Hydroxybutanoyl-CoA <=> Acetoacetyl-CoA. (S)-3-Hydroxybutanoyl-CoA + NAD+ <=> Acetoacetyl-CoA + NADH + H+ (R01975, EC 1.1.1.35). Catalysed by 3-hydroxyacyl-CoA dehydrogenase / enoyl-CoA hydratase / 3-hydroxybutyryl-CoA epimerase: fadB_1.
* (S)-3-Hydroxybutanoyl-CoA <=> Acetoacetyl-CoA. (S)-3-Hydroxybutanoyl-CoA + NADP+ <=> Acetoacetyl-CoA + NADPH + H+ (R01976, EC 1.1.1.157). Catalysed by 3-hydroxybutyryl-CoA dehydrogenase: fadB2 (MNVM_13620).
* (S)-3-Hydroxybutanoyl-CoA <=> (R)-3-Hydroxybutanoyl-CoA (R03276, EC 5.1.2.3). Catalysed by 3-hydroxyacyl-CoA dehydrogenase / enoyl-CoA hydratase / 3-hydroxybutyryl-CoA epimerase: fadB_1.
* (R)-3-Hydroxybutanoyl-CoA <=> Poly-beta-hydroxybutyrate. n (R)-3-Hydroxybutanoyl-CoA <=> Poly-beta-hydroxybutyrate + n CoA (R04254, EC 2.3.1.304). Catalysed by poly[(R)-3-hydroxyalkanoate] polymerase subunit PhaC: MNVM_42210.
* Maleic acid <=> Fumarate (R01087, EC 5.2.1.1). Catalysed by maleate isomerase: MNVM_33450.
* meso-2,3-Butanediol <=> (R)-Acetoin. meso-2,3-Butanediol + NAD+ <=> (R)-Acetoin + NADH + H+ (R10505, EC 1.1.1.-). Catalysed by meso-butanediol dehydrogenase / (S,S)-butanediol dehydrogenase / diacetyl reductase: MNVM_09710.

Modules complete in this genome:
* GABA (gamma-Aminobutyrate) shunt (M00027)
